Organism: Botryobasidium botryosum FD-172 SS1. Proteins placed by automatic annotation (unreviewed entries).

Other members. Genes: BOTBODRAFT_140806 (A0A067M4D4), BOTBODRAFT_34241 (A0A067MAK4)

Pathway: biotin biosynthesis (cofactor biosynthesis) in Botryobasidium botryosum FD-172 SS1.
